# Multi-process regulation > phosphatidylinositol and inositol phosphate system > biosynthesis > inositol phosphate kinase activities

Organism: Digitaria exilis
Source: MapMan bin assignment (PLAZA 5.0)

Multi-process regulation > phosphatidylinositol and inositol phosphate system > biosynthesis > inositol phosphate kinase activities > inositol pentakisphosphate kinase (IPK1) (2):
- Dexi7A01G0021790
- Dexi7B01G0022440

Multi-process regulation > phosphatidylinositol and inositol phosphate system > biosynthesis > inositol phosphate kinase activities > inositol polyphosphate kinase (ITPK) (6):
Dexi9A01G0027370, Dexi9B01G0026380, Dexi9A01G0010530, Dexi1A01G0013780, Dexi1B01G0012960, Dexi9B01G0010080

Multi-process regulation > phosphatidylinositol and inositol phosphate system > biosynthesis > inositol phosphate kinase activities > inositol trisphosphate kinase (ITPK4) (2):
- Dexi2A01G0023500
- Dexi2B01G0022130

Multi-process regulation > phosphatidylinositol and inositol phosphate system > biosynthesis > inositol phosphate kinase activities > bifunctional inositol pyrophosphate kinase and phosphatase (VIP) (6):
- Dexi5A01G0028850
- Dexi5B01G0029100
- Dexi5A01G0028860
- Dexi5B01G0029110
- Dexi9A01G0012900
- Dexi9B01G0015540

Identifier: 27.5.1.5
Parent bin: Multi-process regulation > phosphatidylinositol and inositol phosphate system > biosynthesis
Child terms with annotated genes: Multi-process regulation > phosphatidylinositol and inositol phosphate system > biosynthesis > inositol phosphate kinase activities > inositol pentakisphosphate kinase (IPK1) (2); Multi-process regulation > phosphatidylinositol and inositol phosphate system > biosynthesis > inositol phosphate kinase activities > inositol polyphosphate kinase (ITPK) (6); Multi-process regulation > phosphatidylinositol and inositol phosphate system > biosynthesis > inositol phosphate kinase activities > inositol trisphosphate kinase (ITPK4) (2); Multi-process regulation > phosphatidylinositol and inositol phosphate system > biosynthesis > inositol phosphate kinase activities > bifunctional inositol pyrophosphate kinase and phosphatase (VIP) (6)
